Sulfur metabolism in unclassified Eggerthella (metagenomic species pangenome msp_1131)
Subsystem of Gut microbiome atlas model msp_1131, a genome-scale metabolic model of unclassified Eggerthella (metagenomic species pangenome msp_1131). It holds 3 reactions.
The model file names no subsystems; reactions are grouped by the subsystem or pathway that their identifiers have in BiGG, VMH, KEGG or MetaCyc, so a group may be only a fragment of its pathway.

- H2O + 3-phosphoadenylylsulfate → Phosphate + H+ + APS in the cytosol. 3'-Phospho-5'-adenylyl sulfate 3'(2')-phosphohydrolase (EC 3.1.3.7), no gene assigned.
- O2 + FMNH2 + Alkanesulfonate → H2O + FMN + Sulfite + RCHO in the cytosol. alkanesulfonate, reduced-FMN:oxygen oxidoreductase (EC 1.14.14.5), no gene assigned.
- 3 NADPH + 4 H+ + Sulfite → 3 H2O + 3 NADP + H2S in the cytosol. hydrogen-sulfide:NADP+ oxidoreductase (EC 1.8.1.2, 1.8.2.2), no gene assigned.